A KEGG organism pathway
Organism: Natrinema pellirubrum (Prokaryotes > Archaea > Methanobacteriota > Natrinema)
The steps and any description are KEGG's general ones. This genome's genes are matched to them by orthology.

[Reaction sequence 1]
(1) Lycopene => Dihydroisopentenyldehydrorhodopin. Dimethylallyl diphosphate + Lycopene + H2O <=> Dihydroisopentenyldehydrorhodopin + Diphosphate (R12285, EC 2.5.1.150). Catalysed by lycopene elongase/hydratase (dihydrobisanhydrobacterioruberin-forming): Natpe_1080.
(2) Dihydroisopentenyldehydrorhodopin => Isopentenyldehydrorhodopin. Dihydroisopentenyldehydrorhodopin + Acceptor <=> Isopentenyldehydrorhodopin + Reduced acceptor (R12708, EC 1.3.99.37). Catalysed by 1-hydroxy-2-isopentenylcarotenoid 3,4-desaturase: Natpe_1081.
(3) Isopentenyldehydrorhodopin => Dihydrobisanhydrobacterioruberin. Dimethylallyl diphosphate + Isopentenyldehydrorhodopin + H2O <=> Dihydrobisanhydrobacterioruberin + Diphosphate (R12286, EC 2.5.1.150). Catalysed by lycopene elongase/hydratase (dihydrobisanhydrobacterioruberin-forming): Natpe_1080.
(4) Dihydrobisanhydrobacterioruberin => Bisanhydrobacterioruberin. Dihydrobisanhydrobacterioruberin + Acceptor <=> Bisanhydrobacterioruberin + Reduced acceptor (R12709, EC 1.3.99.37). Catalysed by 1-hydroxy-2-isopentenylcarotenoid 3,4-desaturase: Natpe_1081.
(5) Bisanhydrobacterioruberin => Monoanhydrobacterioruberin. Monoanhydrobacterioruberin <=> Bisanhydrobacterioruberin + H2O (R12712, EC 4.2.1.161). Catalysed by bisanhydrobacterioruberin hydratase: Natpe_1079.
(6) Monoanhydrobacterioruberin => Bacterioruberin. Bacterioruberin <=> Monoanhydrobacterioruberin + H2O (R12711, EC 4.2.1.161). Catalysed by bisanhydrobacterioruberin hydratase: Natpe_1079.

[Reaction sequence 2 (genes listed for only part of it)]
(1) Lycopene <=> gamma-Carotene (R05341, EC 5.5.1.19). Catalysed by lycopene beta-cyclase: Natpe_0343.
(2) gamma-Carotene <=> beta-Carotene (R03824, EC 5.5.1.19). Catalysed by lycopene beta-cyclase: Natpe_0343.
(3) beta-Carotene => beta-Cryptoxanthin. Reaction R07558. No gene is listed for this step.
(4) beta-Cryptoxanthin => Zeaxanthin. Reaction R07559. No gene is listed for this step.

[Further reactions]
Geranylgeranyl diphosphate => Prephytoene diphosphate. 2 Geranylgeranyl diphosphate <=> Diphosphate + Prephytoene diphosphate (R02065, EC 2.5.1.32). Catalysed by 15-cis-phytoene synthase: Natpe_1076.
Prephytoene diphosphate => 15-cis-Phytoene. Prephytoene diphosphate <=> Diphosphate + 15-cis-Phytoene (R04218, EC 2.5.1.32). Catalysed by 15-cis-phytoene synthase: Natpe_1076.
Prephytoene diphosphate => 15-cis-Phytoene. Prephytoene diphosphate <=> all-trans-Phytoene + Diphosphate (R07270, EC 2.5.1.32). Catalysed by 15-cis-phytoene synthase: Natpe_1076.

This pathway is Carotenoid biosynthesis - Natrinema pellirubrum.
KEGG pathway npe00906
Class: Metabolism > Metabolism of terpenoids and polyketides

[Modules complete in this genome]
Bacterioruberin biosynthesis, archaea, lycopene => bacterioruberin (M01041)
